Heme O biosynthesis in Leekyejoonella antrihumi

Class: Porphyrin-containing compound metabolism. Proteins placed by automatic annotation (unreviewed entries).

Sub-pathway: heme O from protoheme
Step 1 of 1: heme o synthase (EC 2.5.1.141). Genes: cyoE (FGL98_02010, A0A563E7S5)
  heme b + (2E,6E)-farnesyl diphosphate + H2O = Fe(II)-heme o + diphosphate [RHEA:28070]
